Organism: Helianthus annuus
Source: MapMan bin assignment (PLAZA 5.0)

Cofactor (4):
HanXRQChr02g0044381 HanXRQChr06g0175191 HanXRQChr10g0286821 HanXRQChr17g0540501

Cofactor (1):
HanXRQChr05g0144951

Cofactor (1):
HanXRQChr17g0554861

Cofactor (1):
HanXRQChr04g0122511

Cofactor (1):
HanXRQChr11g0326321

MapMan bin: Cytoskeleton organisation > actin and tubulin folding > post-CCT Tubulin folding pathway > TFC tubulin folding cofactors
Identifier: 20.3.3.1
Parent bin: Cytoskeleton organisation > actin and tubulin folding > post-CCT Tubulin folding pathway
Child terms with annotated genes: Cytoskeleton organisation > actin and tubulin folding > post-CCT Tubulin folding pathway > TFC tubulin folding cofactors > cofactor (TFC-A) (4); Cytoskeleton organisation > actin and tubulin folding > post-CCT Tubulin folding pathway > TFC tubulin folding cofactors > cofactor (TFC-B) (1); Cytoskeleton organisation > actin and tubulin folding > post-CCT Tubulin folding pathway > TFC tubulin folding cofactors > cofactor (TFC-C) (1); Cytoskeleton organisation > actin and tubulin folding > post-CCT Tubulin folding pathway > TFC tubulin folding cofactors > cofactor (TFC-D) (1); Cytoskeleton organisation > actin and tubulin folding > post-CCT Tubulin folding pathway > TFC tubulin folding cofactors > cofactor (TFC-E) (1)
